Detoxification

Organism: Citrus sinensis
Source: Plant Reactome R-CSI-9613003

Inferred computationally, by protein orthology, from the curated rice pathway; names of forms and residue numbers follow that pathway's proteins.

Part of: Metabolism and regulation
Sub-pathways:
- Reactive oxygen species (ROS) homeostasis

Participating genes (sub-pathways included) (26): orange1.1g002259m, orange1.1g002525m, orange1.1g002830m, orange1.1g003546m, orange1.1g003558m, orange1.1g003589m, orange1.1g022078m, orange1.1g023621m, orange1.1g024597m, orange1.1g025006m, orange1.1g025370m, orange1.1g026199m, orange1.1g026287m, orange1.1g026430m, orange1.1g027081m, orange1.1g027142m, orange1.1g027206m, orange1.1g028580m, orange1.1g028612m, orange1.1g028732m, orange1.1g029939m, orange1.1g030435m, orange1.1g032513m, orange1.1g032529m, orange1.1g032551m, orange1.1g036366m
Oryza sativa Japonica Group genes: CPK13, CPK5, RBOHE, RBOHF